Pathway: One carbon pool by folate - Phalacrocorax aristotelis (European shag)
KEGG pathway parx00670
Organism: Phalacrocorax aristotelis (European shag) (Eukaryotes > Animals > Birds > other Neoaves)
Genes are placed on KEGG's reference pathway by orthology. The organism may not use every step.
Only part of this genome's gene assignments is listed here.
Class: Metabolism > Metabolism of cofactors and vitamins

Betaine biosynthesis, choline => betaine (module M00555, complete in this genome):
1. Choline => Betaine aldehyde. Choline + Acceptor <=> Betaine aldehyde + Reduced acceptor (R01025, EC 1.1.99.1). Catalysed by choline dehydrogenase: CHDH (142058636).
2. Betaine aldehyde => Betaine. Betaine aldehyde + NAD+ + H2O <=> Betaine + NADH + 2 H+ (R02565, EC 1.2.1.8). Catalysed by aldehyde dehydrogenase family 7 member A1: ALDH7A1 (142050769). Alternatively: Betaine aldehyde + NADP+ + H2O <=> Betaine + NADPH + 2 H+ (R02566, EC 1.2.1.8). Catalysed by aldehyde dehydrogenase family 7 member A1: ALDH7A1.

Betaine metabolism, animals, betaine => glycine (module M00974, complete in this genome):
1. Betaine => N,N-Dimethylglycine. Betaine + L-Homocysteine <=> N,N-Dimethylglycine + L-Methionine (R02821, EC 2.1.1.5). Catalysed by betaine-homocysteine S-methyltransferase: 142050576.
2. N,N-Dimethylglycine => Sarcosine. N,N-Dimethylglycine + Tetrahydrofolate + Electron-transferring flavoprotein <=> Sarcosine + 5,10-Methylenetetrahydrofolate + Reduced electron-transferring flavoprotein (R01565, EC 1.5.8.4). Catalysed by dimethylglycine dehydrogenase: DMGDH (142050573).
3. Sarcosine => Glycine. Sarcosine + Tetrahydrofolate + Electron-transferring flavoprotein <=> Glycine + 5,10-Methylenetetrahydrofolate + Reduced electron-transferring flavoprotein (R00611, EC 1.5.8.3). Catalysed by sarcosine dehydrogenase: SARDH (142065828).

Methionine degradation (module M00035, partly present):
1. L-Methionine => S-Adenosyl-L-methionine. Orthophosphate + Diphosphate + S-Adenosyl-L-methionine <=> ATP + L-Methionine + H2O (R00177, EC 2.5.1.6). Catalysed by S-adenosylmethionine synthetase: 142050006, MAT2B (142061275), MAT1A (142064576), MAT2A (142068180).
2. S-Adenosyl-L-methionine => S-Adenosyl-L-homocysteine. S-Adenosyl-L-methionine + DNA cytosine <=> S-Adenosyl-L-homocysteine + 5-Methylcytosine in DNA (R04858, EC 2.1.1.37). Catalysed by DNA (cytosine-5)-methyltransferase 1: DNMT1 (142048883); DNA (cytosine-5)-methyltransferase 3: DNMT3A (142054170).
3. S-Adenosyl-L-homocysteine => L-Homocysteine. S-Adenosyl-L-homocysteine + H2O <=> Adenosine + L-Homocysteine (R00192, EC 3.13.2.1). Catalysed by adenosylhomocysteinase: AHCYL2 (142051966), AHCY (142064317), AHCYL1 (142067039).
4. L-Serine + L-Homocysteine => L-Cystathionine. Reaction R01290.

C1-unit interconversion, eukaryotes (module M00141, partly present):
1. Tetrahydrofolate <=> 5,10-Methylenetetrahydrofolate. 5,10-Methylenetetrahydrofolate + Glycine + H2O <=> Tetrahydrofolate + L-Serine (R00945, EC 2.1.2.1). Catalysed by glycine hydroxymethyltransferase: SHMT2 (142048714), SHMT1 (142062412).
2. 5,10-Methylenetetrahydrofolate <=> 5,10-Methenyltetrahydrofolate. Reaction R01220 or R01218.
3. 5,10-Methenyltetrahydrofolate <=> 10-Formyltetrahydrofolate. Reaction R01655.
4. 10-Formyltetrahydrofolate <=> Tetrahydrofolate. Tetrahydrofolate + Formate + ATP <=> ADP + Orthophosphate + 10-Formyltetrahydrofolate (R00943, EC 6.3.4.3). Catalysed by monofunctional C1-tetrahydrofolate synthase, mitochondrial: MTHFD1L (142054832).

Further reactions:
* Tetrahydrofolate <=> 5,10-Methylenetetrahydrofolate. [Protein]-S8-aminomethyldihydrolipoyllysine + Tetrahydrofolate <=> Dihydrolipoylprotein + 5,10-Methylenetetrahydrofolate + Ammonia (R04125, EC 2.1.2.10). Catalysed by glycine cleavage system T protein (aminomethyltransferase): AMT (142058756).
* 5,10-Methylenetetrahydrofolate => 5-Methyltetrahydrofolate. 5-Methyltetrahydrofolate + NADP+ <=> 5,10-Methylenetetrahydrofolate + NADPH + H+ (R01224, EC 1.5.1.53). Catalysed by methylenetetrahydrofolate reductase (NADPH): MTHFR (142066533).
* Dihydrofolate <=> Tetrahydrofolate. Tetrahydrofolate + NAD+ <=> Dihydrofolate + NADH + H+ (R00936, EC 1.5.1.3). Catalysed by dihydrofolate reductase: DHFR (142050661).
* Dihydrofolate <=> Tetrahydrofolate. Tetrahydrofolate + NADP+ <=> Dihydrofolate + NADPH + H+ (R00939, EC 1.5.1.3). Catalysed by dihydrofolate reductase: DHFR.
* 5,10-Methenyltetrahydrofolate => Folinic acid. Folinic acid <=> 5,10-Methenyltetrahydrofolate + H2O (R02300, EC 2.1.2.10). Catalysed by glycine cleavage system T protein (aminomethyltransferase): AMT.
* Folinic acid => 5,10-Methenyltetrahydrofolate. ATP + Folinic acid + H+ <=> ADP + Orthophosphate + 5,10-Methenyltetrahydrofolate (R02301, EC 6.3.3.2). Catalysed by 5-formyltetrahydrofolate cyclo-ligase: MTHFS (142060398).
* 5,10-Methenyltetrahydrofolate => Tetrahydrofolate. 5'-Phosphoribosylglycinamide + 5,10-Methenyltetrahydrofolate + H2O <=> 5'-Phosphoribosyl-N-formylglycinamide + Tetrahydrofolate (R04326, EC 2.1.2.2). Catalysed by phosphoribosylamine--glycine ligase / phosphoribosylglycinamide formyltransferase / phosphoribosylformylglycinamidine cyclo-ligase: GART (142060555), 142060564.
* 10-Formyltetrahydrofolate => Tetrahydrofolate. 10-Formyltetrahydrofolate + NADP+ + H2O <=> Tetrahydrofolate + CO2 + NADPH + H+ (R00941, EC 1.5.1.6). Catalysed by formyltetrahydrofolate dehydrogenase: ALDH1L2 (142048454).
* 10-Formyltetrahydrofolate <=> Tetrahydrofolate. 10-Formyltetrahydrofolate + 5'-Phosphoribosylglycinamide <=> Tetrahydrofolate + 5'-Phosphoribosyl-N-formylglycinamide (R04325, EC 2.1.2.2). Catalysed by phosphoribosylamine--glycine ligase / phosphoribosylglycinamide formyltransferase / phosphoribosylformylglycinamidine cyclo-ligase: GART, 142060564.
* 10-Formyltetrahydrofolate <=> Tetrahydrofolate. 10-Formyltetrahydrofolate + 1-(5'-Phosphoribosyl)-5-amino-4-imidazolecarboxamide <=> Tetrahydrofolate + 1-(5'-Phosphoribosyl)-5-formamido-4-imidazolecarboxamide (R04560, EC 2.1.2.3). Catalysed by phosphoribosylaminoimidazolecarboxamide formyltransferase / IMP cyclohydrolase: ATIC (142057658).
* Glycine + S-Adenosyl-L-methionine => Sarcosine + S-Adenosyl-L-homocysteine. S-Adenosyl-L-methionine + Glycine <=> S-Adenosyl-L-homocysteine + Sarcosine (R00367, EC 2.1.1.20). Catalysed by glycine N-methyltransferase: GNMT (142055097).
* Folate => Tetrahydrofolate. Tetrahydrofolate + 2 NAD+ <=> Folate + 2 NADH + 2 H+ (R00937, EC 1.5.1.3). Catalysed by dihydrofolate reductase: DHFR.
* Folate => Tetrahydrofolate. Tetrahydrofolate + 2 NADP+ <=> Folate + 2 NADPH + 2 H+ (R00940, EC 1.5.1.3). Catalysed by dihydrofolate reductase: DHFR.
* Folate <=> Dihydrofolate. Dihydrofolate + NAD+ <=> Folate + NADH + H+ (R02235, EC 1.5.1.3). Catalysed by dihydrofolate reductase: DHFR.
* Folate <=> Dihydrofolate. Dihydrofolate + NADP+ <=> Folate + NADPH + H+ (R02236, EC 1.5.1.3). Catalysed by dihydrofolate reductase: DHFR.

Other genes on the map:
* DLD (142051809): dihydrolipoyl dehydrogenase [K00382; EC 1.8.1.4]
* GCSH (142060930): glycine cleavage system H protein [K02437]

Modules complete in this genome:
* Betaine biosynthesis, choline => betaine (M00555)
* Betaine metabolism, animals, betaine => glycine (M00974)
